Organism: Candidatus Nanohaloarchaeota archaeon SVXNc, genome GCA_029207735.1 (Other_Archaea); 1 of 2 orthologous groups of one pathway present.

- AsnB, Asparagine synthetase B (glutamine-hydrolyzing) (COG0367; EC 6.3.5.4): SVXNc_0203 (WEL19234.1, 669 aa)
Not found in this genome: AsnA (COG2502)

Pathway or system: Asparagine biosynthesis.
